Organism: Thauera propionica. Proteins placed by automatic annotation (unreviewed entries).

Sub-pathway: succinyl-CoA from propanoyl-CoA
Step 1 of 3: propionyl-CoA carboxylase (EC 6.4.1.3). Genes: accC (CGK74_16760, A0A235EUH2)
  propanoyl-CoA + hydrogencarbonate + ATP = (S)-methylmalonyl-CoA + ADP + phosphate + H(+) [RHEA:23720]

Pathway: propanoyl-CoA degradation (metabolic intermediate metabolism) in Thauera propionica.
